MapMan bin: External stimuli response > salinity > SOS (Salt Overly Sensitive) signalling pathway > SOS3-SOS2 signalling > SCaBP8/CBL10 calcium sensor component
Species: Arabidopsis thaliana
Database: MapMan bin assignment (Mercator4 X4, Ensembl Plants 39)
Identifier: 26.5.1.1.3
Parent bin: External stimuli response > salinity > SOS (Salt Overly Sensitive) signalling pathway > SOS3-SOS2 signalling

Genes assigned to this bin (1):
- CBL10 (calcineurin B-like protein 10)
